# Limosilactobacillus fermentum AGR1487

Carbohydrate-active enzymes of this genome, by CAZy family (locus or protein name [GenBank protein]).
Taxonomy ID: 1613
Lineage: cellular organisms; Bacteria; Bacillati; Bacillota; Bacilli; Lactobacillales; Lactobacillaceae; Limosilactobacillus
Glycoside Hydrolases (GH) in 17 proteins; GlycosylTransferases (GT) in 22 proteins; Carbohydrate-Binding Modules (CBM) in 5 proteins

GH1
  GRE01_07695 [QID95715.1]
GH2
  GRE01_01495 [QID94640.1]
GH3
  GRE01_00730 [QID94523.1]
GH8
  GRE01_08875 [QID95919.1]
GH13
  GRE01_05380 (TreC) [QID95316.1]
GH25+CBM50+CBM50+CBM50
  GRE01_03820 [QID95047.1]
GH32
  GRE01_08395 [QID95839.1]
GH36
  GRE01_09480 [QID96030.1]
GH42
  GRE01_01665 [QID94673.1]
GH65
  GRE01_00145 [QID94422.1]
GH73
  GRE01_07835 [QID95737.1]
  GRE01_07435 [QID95667.1]
  GRE01_07005 [QID95605.1]
  GRE01_07395 [QID95664.1]
  GRE01_08520 [QID95860.1]
GH73+CBM50+CBM50+CBM50+CBM50+CBM50
  GRE01_09640 [QID96062.1]
GHnc
  GRE01_03760 [QID95037.1]
GT2
  GRE01_07380 [QID95661.1]
  GRE01_07355 [QID95656.1]
  GRE01_00590 [QID94500.1]
  GRE01_07460 [QID95671.1]
  GRE01_07370 [QID95659.1]
  GRE01_08880 [QID96155.1]
  GRE01_06035 (fragment) [QID96135.1]
GT4
  GRE01_07260 [QID95638.1]
  GRE01_07255 [QID95637.1]
  GRE01_00280 [QID94447.1]
  GRE01_00285 [QID94448.1]
GT14
  GRE01_00615 [QID94504.1]
GT28
  GRE01_03215 (MurG) [QID94935.1]
GT51
  GRE01_06100 [QID95435.1]
  GRE01_06930 [QID95591.1]
GT111
  GRE01_07480 [QID95675.1]
  GRE01_00580 [QID94498.1]
GT113
  GRE01_07360 [QID95657.1]
GT119
  GRE01_03360 [QID94963.1]
  GRE01_02595 [QID94838.1]
GT125
  GRE01_07475 [QID95674.1]
GTnc
  GRE01_00585 [QID94499.1]
CBM50
  GRE01_07125 [QID95627.1]
  GRE01_02925 [QID94901.1]
  GRE01_02275 [QID94784.1]